# Vitamin B6 metabolism - Neisseria canis
KEGG pathway nci00750
Organism: Neisseria canis (Prokaryotes > Bacteria > Betaproteobacteria > Neisseria)
Genes are placed on KEGG's reference pathway by orthology. The organism may not use every step.
Class: Metabolism > Metabolism of cofactors and vitamins

[Pyridoxal phosphate biosynthesis, erythrose-4P => pyridoxal-P (module M00124, partly present)]
(1) D-Erythrose 4-phosphate <=> 4-Phospho-D-erythronate. Reaction R01825. No gene is listed for this step.
(2) 4-Phospho-D-erythronate <=> 2-Oxo-3-hydroxy-4-phosphobutanoate. Reaction R04210. No gene is listed for this step.
(3) 2-Oxo-3-hydroxy-4-phosphobutanoate <=> O-Phospho-4-hydroxy-L-threonine. O-Phospho-4-hydroxy-L-threonine + 2-Oxoglutarate <=> 2-Oxo-3-hydroxy-4-phosphobutanoate + L-Glutamate (R05085, EC 2.6.1.52). Catalysed by phosphoserine aminotransferase: serC (NCTC10296_01340).
(4) O-Phospho-4-hydroxy-L-threonine => 2-Amino-3-oxo-4-phosphonooxybutyrate. O-Phospho-4-hydroxy-L-threonine + NAD+ <=> 2-Amino-3-oxo-4-phosphonooxybutyrate + NADH + H+ (R05681, EC 1.1.1.262). Catalysed by 4-hydroxythreonine-4-phosphate dehydrogenase: pdxA (NCTC10296_02299).
(5) 2-Amino-3-oxo-4-phosphonooxybutyrate => 3-Amino-2-oxopropyl phosphate. 2-Amino-3-oxo-4-phosphonooxybutyrate <=> 3-Amino-2-oxopropyl phosphate + CO2 (R07406, EC 1.1.1.262). Catalysed by 4-hydroxythreonine-4-phosphate dehydrogenase: pdxA.
(6) 3-Amino-2-oxopropyl phosphate => Pyridoxine phosphate. 3-Amino-2-oxopropyl phosphate + 1-Deoxy-D-xylulose 5-phosphate <=> Pyridoxine phosphate + Orthophosphate + 2 H2O (R05838, EC 2.6.99.2). Catalysed by pyridoxine 5-phosphate synthase: pdxJ (NCTC10296_01673).
(7) Pyridoxine phosphate => Pyridoxal phosphate. Pyridoxine phosphate + Oxygen <=> Hydrogen peroxide + Pyridoxal phosphate (R00278, EC 1.4.3.5). Catalysed by pyridoxamine 5'-phosphate oxidase: pdxH (NCTC10296_01671).

[Further reactions]
- O-Phospho-4-hydroxy-L-threonine => 4-Hydroxy-L-threonine. O-Phospho-4-hydroxy-L-threonine + H2O <=> 4-Hydroxy-L-threonine + Orthophosphate (R05086, EC 4.2.3.1). Catalysed by threonine synthase: thrC (NCTC10296_01886).
- Pyridoxine <=> Pyridoxal. Pyridoxine + Oxygen <=> Pyridoxal + Hydrogen peroxide (R01711, EC 1.4.3.5). Catalysed by pyridoxamine 5'-phosphate oxidase: pdxH.
- Pyridoxamine phosphate => Pyridoxal phosphate. Pyridoxamine phosphate + H2O + Oxygen <=> Pyridoxal phosphate + Ammonia + Hydrogen peroxide (R00277, EC 1.4.3.5). Catalysed by pyridoxamine 5'-phosphate oxidase: pdxH.
- Pyridoxamine <=> Pyridoxal. Pyridoxamine + H2O + Oxygen <=> Pyridoxal + Ammonia + Hydrogen peroxide (R01710, EC 1.4.3.5). Catalysed by pyridoxamine 5'-phosphate oxidase: pdxH.
